Pathway: Thiamine metabolism - Mucilaginibacter celer
KEGG pathway muh00730
Organism: Mucilaginibacter celer (Prokaryotes > Bacteria > Bacteroidota > Mucilaginibacter)
Genes are placed on KEGG's reference pathway by orthology. The organism may not use every step.
Class: Metabolism > Metabolism of cofactors and vitamins

Reactions:
  4-Amino-5-hydroxymethyl-2-methylpyrimidine diphosphate + 2-(2-Carboxy-4-methylthiazol-5-yl)ethyl phosphate => Thiamin monophosphate. 4-Amino-5-hydroxymethyl-2-methylpyrimidine diphosphate + 2-(2-Carboxy-4-methylthiazol-5-yl)ethyl phosphate <=> Thiamin monophosphate + Diphosphate + CO2 (R10712, EC 2.5.1.3). Catalysed by thiamine-phosphate pyrophosphorylase: HYN43_026360, HYN43_023010.
  Thiamin monophosphate => Thiamin diphosphate. ATP + Thiamin monophosphate <=> ADP + Thiamin diphosphate (R00617, EC 2.7.4.16). Catalysed by thiamine-monophosphate kinase: thiL (HYN43_024080).
  Thiamin monophosphate => Thiamine. Thiamin monophosphate + H2O <=> Thiamine + Orthophosphate (R02135, EC 3.1.3.1, 3.1.3.100). Catalysed by alkaline phosphatase: HYN43_006240; ribosome biogenesis GTPase / thiamine phosphate phosphatase: rsgA (HYN43_023630).
  4-Amino-5-hydroxymethyl-2-methylpyrimidine diphosphate + 4-Methyl-5-(2-phosphooxyethyl)thiazole => Thiamin monophosphate. 4-Amino-5-hydroxymethyl-2-methylpyrimidine diphosphate + 4-Methyl-5-(2-phosphooxyethyl)thiazole <=> Diphosphate + Thiamin monophosphate (R03223, EC 2.5.1.3). Catalysed by thiamine-phosphate pyrophosphorylase: HYN43_026360, HYN43_023010.
  Thiamin diphosphate => Thiamin monophosphate. Thiamin diphosphate + H2O <=> Thiamin monophosphate + Orthophosphate (R00615, EC 3.6.1.-). Catalysed by ribosome biogenesis GTPase / thiamine phosphate phosphatase: rsgA.
  Thiamin diphosphate => Thiamin triphosphate. Thiamin diphosphate + ADP <=> Thiamin triphosphate + AMP (R11319, EC 2.7.4.3). Catalysed by adenylate kinase: HYN43_018995.
  D-Glyceraldehyde 3-phosphate + Pyruvate => 1-Deoxy-D-xylulose 5-phosphate. Pyruvate + D-Glyceraldehyde 3-phosphate <=> 1-Deoxy-D-xylulose 5-phosphate + CO2 (R05636, EC 2.2.1.7). Catalysed by 1-deoxy-D-xylulose-5-phosphate synthase: HYN43_020235.
  [Enzyme]-cysteine + L-Cysteine => [Enzyme]-S-sulfanylcysteine. [Enzyme]-cysteine + L-Cysteine <=> [Enzyme]-S-sulfanylcysteine + L-Alanine (R07460, EC 2.8.1.7). Catalysed by cysteine desulfurase: HYN43_012605, HYN43_006840.
